Organism: Clostridium acidisoli DSM 12555. Proteins placed by automatic annotation (unreviewed entries).

Member: aldose 1-epimerase (EC 5.1.3.3). Genes: SAMN02745134_00524 (A0A1W1X2Q1)
  alpha-D-glucose = beta-D-glucose [RHEA:10264]

Pathway: hexose metabolism (carbohydrate metabolism) in Clostridium acidisoli DSM 12555.
